Isoleucine, leucine, valine biosynthesis in Natrononativus amylolyticus CGA73

Genome GCF_024362525.1 (Euryarchaeota); 10 of 11 orthologous groups present.

- IlvA, Threonine deaminase (COG1171; EC 4.3.1.19): NMQ11_RS11810 (WP_255168383.1, 415 aa), NMQ11_RS13800 (WP_255169030.1, 403 aa), NMQ11_RS15405 (WP_255169333.1, 343 aa), NMQ11_RS15745 (WP_255171304.1, 346 aa), NMQ11_RS16570 (WP_255171462.1, 406 aa)
- IlvB, Acetolactate synthase large subunit (COG0028; EC 2.2.1.6): NMQ11_RS07850 (WP_255170850.1, 596 aa), NMQ11_RS11620 (WP_255168299.1, 596 aa), NMQ11_RS14880 (WP_255169233.1, 527 aa), NMQ11_RS17395 (WP_255170964.1, 554 aa)
- IlvH, Acetolactate synthase small subunit (COG0440; EC 2.2.1.6): NMQ11_RS11615 (WP_255168297.1, 220 aa)
- IlvC, Ketol-acid reductoisomerase (COG0059; EC 1.1.1.86): NMQ11_RS11610 (WP_255168295.1, 352 aa)
- IlvD, Dihydroxyacid dehydratase (COG0129; EC 4.2.1.9): NMQ11_RS10920 (WP_255168048.1, 577 aa)
- LeuA, Isopropylmalate synthase (COG0119; EC 2.3.3.13): NMQ11_RS10845 (WP_255170887.1, 507 aa), NMQ11_RS11625 (WP_255168301.1, 412 aa), NMQ11_RS18830 (WP_255171225.1, 365 aa)
- LeuC, 3-isopropylmalate dehydratase large subunit (COG0065; EC 4.2.1.33): NMQ11_RS11600 (WP_255168291.1, 473 aa)
- LeuD, 3-isopropylmalate dehydratase small subunit (COG0066; EC 4.2.1.33): NMQ11_RS11595 (WP_255168289.1, 210 aa)
- IlvE, Branched-chain amino acid aminotransferase (COG0115; EC 2.6.1.42): NMQ11_RS04855 (WP_255170277.1, 289 aa), NMQ11_RS11765 (WP_255168367.1, 310 aa)
- AspB, Alanine aminotransferase (COG0436; EC 2.6.1.2): NMQ11_RS02555 (WP_255169823.1, 385 aa), NMQ11_RS03325 (WP_255169974.1, 395 aa), NMQ11_RS10515 (WP_255167902.1, 366 aa), NMQ11_RS10715 (WP_255167980.1, 373 aa), NMQ11_RS12475 (WP_255168628.1, 360 aa), NMQ11_RS16040 (WP_255171361.1, 389 aa), NMQ11_RS17355 (WP_255170956.1, 385 aa), NMQ11_RS19175 (WP_255171727.1, 377 aa)
Not found in this genome: TyrB (COG1448)
